L-kynurenine degradation in Tetrapisispora phaffii CBS 4417

Class: Amino-acid degradation. Proteins placed by automatic annotation (unreviewed entries).

Sub-pathway: L-alanine and anthranilate from L-kynurenine
Step 1 of 1: kynureninase (EC 3.7.1.3). Genes: TPHA0L01030 (TPHA_0L01030, G8BZY2)
  3-hydroxy-L-kynurenine + H2O = 3-hydroxyanthranilate + L-alanine + H(+) [RHEA:25143]
  L-kynurenine + H2O = anthranilate + L-alanine + H(+) [RHEA:16813]
